Glycerol degradation via glycerol kinase pathway in Desulfosarcina ovata subsp. ovata

Class: Polyol metabolism. Proteins placed by automatic annotation (unreviewed entries).

Sub-pathway: sn-glycerol 3-phosphate from glycerol
Step 1 of 1: glycerol kinase (EC 2.7.1.30). Genes: glpK (DSCOOX_31460, A0A5K8ABT8)
  glycerol + ATP = sn-glycerol 3-phosphate + ADP + H(+) [RHEA:21644]
